Organism: Cucumis sativus L.
Source: MapMan bin assignment (PLAZA 5.0)

Methyltransferase component Nop1/fibrillarin (2):
CsaV3_3G017360 CsaV3_5G005970

Scaffold component Nop56 (1):
CsaV3_1G000680

Scaffold component Nop58 (1):
CsaV3_2G004440

Component Snu13 (1):
CsaV3_2G002790

Auxiliary assembly component NUFIP (1):
CsaV3_6G004530

MapMan bin: Protein biosynthesis > ribosome biogenesis > rRNA biosynthesis > post-transcriptional rRNA modification > methylation > C/D small nucleolar ribonucleoprotein (snoRNP) rRNA methylation complex
Identifier: 17.1.1.2.1.5
Parent bin: Protein biosynthesis > ribosome biogenesis > rRNA biosynthesis > post-transcriptional rRNA modification > methylation
Child terms with annotated genes: Protein biosynthesis > ribosome biogenesis > rRNA biosynthesis > post-transcriptional rRNA modification > methylation > C/D small nucleolar ribonucleoprotein (snoRNP) rRNA methylation complex > methyltransferase component Nop1/fibrillarin (2); Protein biosynthesis > ribosome biogenesis > rRNA biosynthesis > post-transcriptional rRNA modification > methylation > C/D small nucleolar ribonucleoprotein (snoRNP) rRNA methylation complex > snoRNP scaffold component Nop56 (1); Protein biosynthesis > ribosome biogenesis > rRNA biosynthesis > post-transcriptional rRNA modification > methylation > C/D small nucleolar ribonucleoprotein (snoRNP) rRNA methylation complex > snoRNP scaffold component Nop58 (1); Protein biosynthesis > ribosome biogenesis > rRNA biosynthesis > post-transcriptional rRNA modification > methylation > C/D small nucleolar ribonucleoprotein (snoRNP) rRNA methylation complex > component Snu13 (1); Protein biosynthesis > ribosome biogenesis > rRNA biosynthesis > post-transcriptional rRNA modification > methylation > C/D small nucleolar ribonucleoprotein (snoRNP) rRNA methylation complex > auxiliary assembly component NUFIP (1)
